Sulfur metabolism in Nematostella vectensis
Subsystem of Path2Models BMID000000140638, a genome-scale metabolic model of Nematostella vectensis. It holds 8 reactions and 6 genes.
The model assigns no subsystems; reactions are grouped by the KEGG pathway of their KEGG reaction, so a group may be only a fragment of its pathway. Arrows are two-way because the pipeline did not curate directions.

1. ATP:adenylylsulfate 3'-phosphotransferase, EC 2.7.1.25
   H(+) + 3'-phosphoadenosine-5'-phosphosulfate + ADP <-> adenosine 5'-phosphosulfate + ATP  (intracellular)
   Genes: NEMVE_v1g231946 or NEMVE_v1g171986 or NEMVE_v1g210710

2. ATP:sulfate adenylyltransferase, EC 2.7.7.4
   H(+) + ATP + sulfate <-> diphosphate(3-) + adenosine 5'-phosphosulfate  (intracellular)
   Genes: NEMVE_v1g231946

3. 3'-Phospho-5'-adenylyl sulfate 3'-phosphohydrolase, EC 3.1.3.7
   H2O + 3'-phosphoadenosine-5'-phosphosulfate <-> adenosine 5'-phosphosulfate + phosphate  (intracellular)
   Genes: NEMVE_v1g171986 or NEMVE_v1g210710 or NEMVE_v1g231946

4. ADP:sulfate adenylyltransferase, EC 2.7.7.5
   H(+) + sulfate + ADP <-> adenosine 5'-phosphosulfate + phosphate  (intracellular)
   Genes: NEMVE_v1g231946

5. Adenylylsulfate sulfohydrolase, EC 3.6.2.1
   H2O + adenosine 5'-phosphosulfate <-> 2 H(+) + AMP + sulfate  (intracellular)
   Genes: NEMVE_v1g231946

6. 3'-phosphoadenylyl-sulfate sulfohydrolase, EC 2.8.2.-, 3.6.1.9, 3.6.2.2
   H2O + 3'-phosphoadenosine-5'-phosphosulfate <-> 2 H(+) + adenosine 3',5'-bisphosphate + sulfate  (intracellular)
   Genes: NEMVE_v1g213276

7. Sulfite:oxygen oxidoreductase, EC 1.8.3.1
   H2O + dioxygen + HSO(3)(-) <-> H(+) + hydrogen peroxide + sulfate  (intracellular)
   Genes: NEMVE_v1g228729

8. O3-acetyl-L-serine:hydrogen-sulfide 2-amino-2-carboxyethyltransferase, EC 2.5.1.47, 2.5.1.49, 2.5.1.65, 4.2.99.8
   acetate + L-cysteine zwitterion <-> O-acetyl-L-serine zwitterion + hydrogen sulfide  (intracellular)
   Genes: NEMVE_v1g118014

Genes: NEMVE_v1g231946, NEMVE_v1g171986, NEMVE_v1g210710, NEMVE_v1g213276, NEMVE_v1g118014, NEMVE_v1g228729